Komagataella_pastoris (Yeast-Species-GEMs, models): Carbon metabolism
Organism: Komagataella pastoris
94 reactions and 78 genes.

1. acetyl-CoA synthetase, EC 6.2.1.1
   acetate + ATP + CoA → acetyl-CoA + AMP + diphosphate  (mitochondrion)
   Genes: PAS_chr3_0403 or PAS_chr2-1_0767
   KEGG R00235; MetaNetX MNXR95413

2. acetyl-CoA C-acetyltransferase, EC 2.3.1.9
   2 acetyl-CoA ⇌ acetoacetyl-CoA + CoA  (mitochondrion)
   Genes: PAS_chr1-4_0304
   MetaNetX MNXR95194

3. citrate synthase, EC 2.3.3.1
   acetyl-CoA + H2O + oxaloacetate → citrate + CoA + H+  (mitochondrion)
   Genes: PAS_chr1-1_0475
   MetaNetX MNXR96920

4. citrate to cis-aconitate(3-), EC 4.2.1.3
   citrate ⇌ cis-aconitate + H2O  (mitochondrion)
   Genes: PAS_chr1-3_0104 or PAS_chr3_0659
   KEGG R01325; MetaNetX MNXR95386

5. cis-aconitate(3-) to isocitrate, EC 4.2.1.3
   cis-aconitate + H2O ⇌ isocitrate  (mitochondrion)
   Genes: PAS_chr1-3_0104 or PAS_chr3_0659
   KEGG R01900; MetaNetX MNXR95387

6. isocitrate dehydrogenase (NAD+), EC 1.1.1.41
   isocitrate + NAD → 2-oxoglutarate + CO2 + NADH  (mitochondrion)
   Genes: PAS_chr4_0581 and PAS_chr2-1_0120
   KEGG R00709; MetaNetX MNXR100782

7. L-alanine transaminase, EC 2.6.1.2
   2-oxoglutarate + L-alanine ⇌ L-glutamate + pyruvate  (mitochondrion)
   Genes: PAS_chr3_0482
   KEGG R00258; MetaNetX MNXR95698

8. aspartate transaminase, EC 2.6.1.1
   L-glutamate + oxaloacetate → 2-oxoglutarate + L-aspartate  (mitochondrion)
   Genes: PAS_chr1-1_0200
   KEGG R00355; MetaNetX MNXR96079

9. L-erythro-4-hydroxyglutamate:2-oxoglutarate aminotransferase, EC 2.6.1.1
   2-oxoglutarate + erythro-4-hydroxy-L-glutamic acid → 4-hydroxy-2-oxoglutarate + L-glutamate  (mitochondrion)
   Genes: PAS_chr1-1_0200
   MetaNetX MNXR97908

10. oxoglutarate dehydrogenase (lipoamide), EC 1.2.4.2, 1.8.1.4, 2.3.1.61
   2-oxoglutarate + H+ + lipoamide → CO2 + S(8)-succinyldihydrolipoamide  (mitochondrion)
   Genes: PAS_chr1-3_0094 and PAS_chr2-2_0048 and PAS_chr2-1_0089
   MetaNetX MNXR95657

11. oxoglutarate dehydrogenase (dihydrolipoamide S-succinyltransferase), EC 1.2.4.2, 1.8.1.4, 2.3.1.61
   CoA + S(8)-succinyldihydrolipoamide → dihydrolipoamide + succinyl-CoA  (mitochondrion)
   Genes: PAS_chr1-3_0094 and PAS_chr2-2_0048 and PAS_chr2-1_0089
   MetaNetX MNXR95656

12. glycine-cleavage complex (lipoamide), EC 1.2.4.2, 1.4.4.2, 1.8.1.4, 2.1.2.10, 2.3.1.61
   dihydrolipoamide + NAD → H+ + lipoamide + NADH  (mitochondrion)
   Genes: PAS_chr1-3_0094 and PAS_chr2-2_0048 and PAS_chr2-1_0089
   KEGG R01698; MetaNetX MNXR100066

13. glycine-cleavage complex (lipoamide), EC 1.4.4.2, 1.8.1.4, 2.1.2.10
   H+ + L-glycine + lipoamide → CO2 + S(8)-aminomethyldihydrolipoamide  (mitochondrion)
   Genes: PAS_FragB_0009 and PAS_chr2-2_0048 and PAS_FragB_0053
   MetaNetX MNXR100065

14. glycine-cleavage system (lipoamide), EC 1.4.4.2, 1.8.1.4, 2.1.2.10
   S(8)-aminomethyldihydrolipoamide + THF → 5,10-methylenetetrahydrofolate + ammonium + dihydrolipoamide  (mitochondrion)
   Genes: PAS_FragB_0009 and PAS_chr2-2_0048 and PAS_FragB_0053

15. glycine hydroxymethyltransferase, EC 2.1.2.1
   L-serine + THF ⇌ 5,10-methylenetetrahydrofolate + H2O + L-glycine  (mitochondrion)
   Genes: PAS_chr4_0415 or PAS_chr4_0587
   KEGG R00945; MetaNetX MNXR100142

16. glycine cleavage system, EC 1.4.4.2, 1.8.1.4, 2.1.2.10
   L-glycine + NAD + THF → 5,10-methylenetetrahydrofolate + ammonium + CO2 + NADH  (mitochondrion)
   Genes: PAS_FragB_0009 and PAS_chr2-2_0048 and PAS_FragB_0053

17. glycine-cleavage complex (lipoylprotein), EC 1.4.4.2, 1.8.1.4, 2.1.2.10
   H+ + L-glycine + lipoylprotein → CO2 + S(8)-aminomethyldihydrolipoylprotein  (mitochondrion)
   Genes: PAS_FragB_0009 and PAS_chr2-2_0048 and PAS_FragB_0053
   KEGG R03425; MetaNetX MNXR100067

18. glycine-cleavage complex (lipoylprotein), EC 1.4.4.2, 1.8.1.4, 2.1.2.10
   S(8)-aminomethyldihydrolipoylprotein + THF → 5,10-methylenetetrahydrofolate + ammonium + dihydrolipoylprotein  (mitochondrion)
   Genes: PAS_FragB_0009 and PAS_chr2-2_0048 and PAS_FragB_0053

19. glycine-cleavage complex (lipoylprotein), EC 1.4.4.2, 1.8.1.4, 2.1.2.10
   dihydrolipoylprotein + NAD → H+ + lipoylprotein + NADH  (mitochondrion)
   Genes: PAS_FragB_0009 and PAS_chr2-2_0048 and PAS_FragB_0053
   KEGG R03815; MetaNetX MNXR100069

20. succinate-CoA ligase (ADP-forming), EC 6.2.1.5
   ADP + phosphate + succinyl-CoA → ATP + CoA + succinate  (mitochondrion)
   Genes: PAS_chr2-2_0407 and PAS_chr3_0831
   KEGG R00405; MetaNetX MNXR104635

21. succinate dehydrogenase (ubiquinone-6), EC 1.3.5.1
   succinate + ubiquinone-6 ⇌ fumarate + ubiquinol-6  (mitochondrion)
   Genes: PAS_chr2-2_0283 and PAS_chr4_0733 and PAS_chr1-4_0487 and PAS_chr3_1111
   MetaNetX MNXR104627

22. fumarase, EC 4.2.1.2
   fumarate + H2O ⇌ (S)-malate  (mitochondrion)
   Genes: PAS_chr3_0647
   KEGG R01082; MetaNetX MNXR99705

23. malate dehydrogenase, EC 1.1.1.37
   (S)-malate + NAD ⇌ H+ + NADH + oxaloacetate  (mitochondrion)
   Genes: PAS_chr2-1_0238
   KEGG R00342; MetaNetX MNXR101439

24. malic enzyme (NAD), EC 1.1.1.38
   (S)-malate + NAD → CO2 + NADH + pyruvate  (mitochondrion)
   Genes: PAS_chr3_0181
   KEGG R00214; MetaNetX MNXR101446

25. pyruvate dehydrogenase, EC 1.2.4.1, 1.8.1.4, 2.3.1.12
   CoA + NAD + pyruvate → acetyl-CoA + CO2 + NADH  (mitochondrion)
   Genes: PAS_chr1-4_0593 and PAS_chr2-2_0294 and PAS_chr2-2_0048 and PAS_chr1-4_0254 and PAS_chr1-1_0050
   KEGG R00209; MetaNetX MNXR102425

26. malic enzyme (NADP), EC 1.1.1.38
   (S)-malate + NADP(+) → CO2 + NADPH + pyruvate  (mitochondrion)
   Genes: PAS_chr3_0181
   KEGG R00214; MetaNetX MNXR101446

27. isocitrate dehydrogenase, EC 1.1.1.42
   isocitrate + NADP(+) → 2-oxoglutarate + CO2 + NADPH  (mitochondrion)
   Genes: PAS_chr1-1_0233 or PAS_chr2-1_0580
   KEGG R00267; MetaNetX MNXR100781

28. acetyl-CoA synthetase nuclear, EC 6.2.1.1
   acetate + ATP + CoA → acetyl-CoA + AMP + diphosphate  (nucleus)
   Genes: PAS_chr3_0403 or PAS_chr2-1_0767
   KEGG R00235; MetaNetX MNXR95413

29. aldehyde dehydrogenase (2-methylbutanol, NAD), EC 1.1.1.-, 1.1.1.1, 1.1.1.284
   2-methylbutanal + H+ + NADH → 2-methylbutanol + NAD  (cytoplasm)
   Genes: PAS_chr2-1_0472 or PAS_chr3_1028
   MetaNetX MNXR95716

30. aldehyde dehydrogenase (2-phenylethanol, NAD), EC 1.1.1.-, 1.1.1.1, 1.1.1.284
   H+ + NADH + phenylacetaldehyde → 2-phenylethanol + NAD  (cytoplasm)
   Genes: PAS_chr2-1_0472 or PAS_chr3_1028
   KEGG R02611; MetaNetX MNXR95722

31. aldehyde dehydrogenase (isoamyl alcohol, NAD), EC 1.1.1.-, 1.1.1.1, 1.1.1.284
   3-methylbutanal + H+ + NADH → isoamylol + NAD  (cytoplasm)
   Genes: PAS_chr2-1_0472 or PAS_chr3_1028
   KEGG R05685; MetaNetX MNXR95720

32. aldehyde dehydrogenase (isobutyl alcohol, NAD), EC 1.1.1.-, 1.1.1.1, 1.1.1.284
   H+ + isobutyraldehyde + NADH → isobutanol + NAD  (cytoplasm)
   Genes: PAS_chr2-1_0472 or PAS_chr3_1028
   MetaNetX MNXR95718

33. aldehyde dehydrogenase (tryptophol, NAD), EC 1.1.1.-, 1.1.1.1, 1.1.1.284
   H+ + indol-3-ylacetaldehyde + NADH → NAD + tryptophol  (cytoplasm)
   Genes: PAS_chr2-1_0472 or PAS_chr3_1028
   KEGG R02679; MetaNetX MNXR95724

34. citrate to cis-aconitate(3-), cytoplasmic, EC 4.2.1.3
   citrate ⇌ cis-aconitate + H2O  (cytoplasm)
   Genes: PAS_chr1-3_0104 or PAS_chr3_0659
   KEGG R01325; MetaNetX MNXR95386

35. cis-aconitate(3-) to isocitrate, EC 4.2.1.3
   cis-aconitate + H2O ⇌ isocitrate  (cytoplasm)
   Genes: PAS_chr1-3_0104 or PAS_chr3_0659
   MetaNetX MNXR95387

36. isocitrate dehydrogenase (NADP), EC 1.1.1.42
   isocitrate + NADP(+) → 2-oxoglutarate + CO2 + NADPH  (cytoplasm)
   Genes: PAS_chr1-1_0233 or PAS_chr2-1_0580
   MetaNetX MNXR100781

37. aspartate transaminase, EC 2.6.1.1
   2-oxoglutarate + L-aspartate ⇌ L-glutamate + oxaloacetate  (cytoplasm)
   Genes: PAS_chr4_0974 or PAS_chr1-1_0200
   KEGG R00355; MetaNetX MNXR96079

38. phosphoserine transaminase, EC 2.6.1.52
   3-phospho-hydroxypyruvate + L-glutamate → 2-oxoglutarate + 3-phospho-serine  (cytoplasm)
   Genes: PAS_chr3_0566
   KEGG R04173; MetaNetX MNXR103225

39. L-erythro-4-hydroxyglutamate:2-oxoglutarate aminotransferase, EC 2.6.1.1
   2-oxoglutarate + erythro-4-hydroxy-L-glutamic acid → 4-hydroxy-2-oxoglutarate + L-glutamate  (cytoplasm)
   Genes: PAS_chr4_0974
   MetaNetX MNXR97908

40. phosphoserine phosphatase (L-serine), EC 3.1.3.3
   3-phospho-serine + H2O → L-serine + phosphate  (cytoplasm)
   Genes: PAS_chr4_0285
   KEGG R00582; MetaNetX MNXR103260

41. glycine hydroxymethyltransferase, EC 2.1.2.1
   L-serine + THF ⇌ 5,10-methylenetetrahydrofolate + H2O + L-glycine  (cytoplasm)
   Genes: PAS_chr4_0415 or PAS_chr4_0587
   KEGG R00945; MetaNetX MNXR100142

42. 5,10-methylenetetrahydrofolate reductase (NADPH), EC 1.5.1.20
   5,10-methylenetetrahydrofolate + 2 H+ + NADPH → 5-methyltetrahydrofolate + NADP(+)  (cytoplasm)
   Genes: PAS_chr2-2_0145 or PAS_chr2-2_0182
   KEGG R01224; MetaNetX MNXR101752

43. glucose 6-phosphate dehydrogenase, EC 1.1.1.49
   D-glucose 6-phosphate + NADP(+) → 6-O-phosphono-D-glucono-1,5-lactone + H+ + NADPH  (cytoplasm)
   Genes: PAS_chr2-1_0309
   KEGG R00835; MetaNetX MNXR99907

44. 6-phosphogluconolactonase, EC 3.1.1.31
   6-O-phosphono-D-glucono-1,5-lactone + H2O → 6-phospho-D-gluconate + H+  (cytoplasm)
   Genes: PAS_chr3_1126
   KEGG R02035; MetaNetX MNXR102539

45. phosphogluconate dehydrogenase, EC 1.1.1.44
   6-phospho-D-gluconate + NADP(+) → CO2 + D-ribulose 5-phosphate + NADPH  (cytoplasm)
   Genes: PAS_chr3_0277
   KEGG R01528; MetaNetX MNXR100389

46. ribose-5-phosphate isomerase, EC 5.3.1.6
   D-ribulose 5-phosphate ⇌ ribose-5-phosphate  (cytoplasm)
   Genes: PAS_chr4_0213
   MetaNetX MNXR104084

47. phosphoribosylpyrophosphate synthetase, EC 2.7.6.1
   ATP + ribose-5-phosphate → AMP + H+ + PRPP  (cytoplasm)
   Genes: (PAS_chr1-1_0006 and PAS_chr1-1_0436) or (PAS_chr1-1_0006 and PAS_chr3_0062) or (PAS_chr1-1_0436 and PAS_chr2-2_0174)
   MetaNetX MNXR103215

48. transketolase 1, EC 2.2.1.1
   D-xylulose 5-phosphate + ribose-5-phosphate ⇌ glyceraldehyde 3-phosphate + sedoheptulose 7-phosphate  (cytoplasm)
   Genes: PAS_chr3_0834 or PAS_chr3_0834 or PAS_chr1-4_0150
   MetaNetX MNXR104868

49. fructose-bisphosphate aldolase, EC 4.1.2.13
   D-fructose 1,6-bisphosphate ⇌ dihydroxyacetone phosphate + glyceraldehyde 3-phosphate  (cytoplasm)
   Genes: PAS_chr1-1_0072 or PAS_chr1-1_0319
   MetaNetX MNXR124532

50. D-fructose 1-phosphate D-glyceraldehyde-3-phosphate-lyase, EC 4.1.2.13
   D-fructose 1-phosphate ⇌ D-glyceraldehyde + dihydroxyacetone phosphate  (cytoplasm)
   Genes: PAS_chr1-1_0072 or PAS_chr1-1_0319
   KEGG R02568; MetaNetX MNXR99460

51. sedoheptulose 1,7-bisphosphate D-glyceraldehyde-3-phosphate-lyase, EC 4.1.2.13
   sedoheptulose 1,7-bisphosphate ⇌ D-erythrose 4-phosphate + dihydroxyacetone phosphate  (cytoplasm)
   Genes: PAS_chr1-1_0072 or PAS_chr1-1_0319
   KEGG R01829; MetaNetX MNXR99461

52. transaldolase, EC 2.2.1.2
   glyceraldehyde 3-phosphate + sedoheptulose 7-phosphate ⇌ D-erythrose 4-phosphate + D-fructose 6-phosphate  (cytoplasm)
   Genes: PAS_chr2-2_0337
   MetaNetX MNXR124173

53. transketolase 2, EC 2.2.1.1
   D-erythrose 4-phosphate + D-xylulose 5-phosphate ⇌ D-fructose 6-phosphate + glyceraldehyde 3-phosphate  (cytoplasm)
   Genes: PAS_chr3_0834 or PAS_chr3_0834 or PAS_chr1-4_0150
   MetaNetX MNXR124172

54. glucose-6-phosphate isomerase, EC 5.3.1.9
   D-glucose 6-phosphate ⇌ D-fructose 6-phosphate  (cytoplasm)
   Genes: PAS_chr3_0456
   KEGG R00771; MetaNetX MNXR106678

55. phosphofructokinase, EC 2.7.1.11
   ATP + D-fructose 6-phosphate → ADP + D-fructose 1,6-bisphosphate + H+  (cytoplasm)
   Genes: PAS_chr2-1_0402 or PAS_chr1-4_0047
   KEGG R00756; MetaNetX MNXR106666

56. fructose-bisphosphatase, EC 3.1.3.11
   D-fructose 1,6-bisphosphate + H2O → D-fructose 6-phosphate + phosphate  (cytoplasm)
   Genes: PAS_chr3_0868
   KEGG R00762; MetaNetX MNXR106670

57. glyceraldehyde-3-phosphate dehydrogenase, EC 1.2.1.12
   glyceraldehyde 3-phosphate + NAD + phosphate ⇌ 1,3-bisphospho-D-glycerate + H+ + NADH  (cytoplasm)
   Genes: PAS_chr2-1_0437
   MetaNetX MNXR100040

58. diphosphoglyceromutase, EC 5.4.2.11
   1,3-bisphospho-D-glycerate ⇌ 2,3-bisphospho-D-glyceric acid + H+  (cytoplasm)
   Genes: PAS_chr3_0826
   KEGG R01662; MetaNetX MNXR107112

59. phosphoglycerate kinase, EC 2.7.2.3
   1,3-bisphospho-D-glycerate + ADP ⇌ 3-phosphonato-D-glycerate(3-) + ATP  (cytoplasm)
   Genes: PAS_chr1-4_0292
   KEGG R01512; MetaNetX MNXR102538

60. phosphoglycerate dehydrogenase, EC 1.1.1.399, 1.1.1.95
   3-phosphonato-D-glycerate(3-) + NAD → 3-phospho-hydroxypyruvate + H+ + NADH  (cytoplasm)
   Genes: PAS_chr2-1_0657
   KEGG R01513; MetaNetX MNXR102527

61. phosphoglycerate mutase, EC 5.4.2.11
   3-phosphonato-D-glycerate(3-) ⇌ 2-phospho-D-glyceric acid  (cytoplasm)
   Genes: PAS_chr1-1_0427 or PAS_chr3_0826
   KEGG R01518; MetaNetX MNXR102547

62. enolase, EC 4.2.1.11
   2-phospho-D-glyceric acid ⇌ H2O + phosphoenolpyruvate  (cytoplasm)
   Genes: PAS_chr3_0082
   KEGG R00658; MetaNetX MNXR97932

63. pyruvate kinase, EC 2.7.1.40
   ADP + H+ + phosphoenolpyruvate → ATP + pyruvate  (cytoplasm)
   Genes: PAS_chr2-1_0769
   KEGG R00200; MetaNetX MNXR103371

64. pyruvate carboxylase, EC 6.4.1.1
   ATP + bicarbonate + pyruvate → ADP + H+ + oxaloacetate + phosphate  (cytoplasm)
   Genes: PAS_chr2-2_0024
   KEGG R00344; MetaNetX MNXR102391

65. phosphoenolpyruvate carboxykinase, EC 4.1.1.49
   ATP + oxaloacetate → ADP + CO2 + phosphoenolpyruvate  (cytoplasm)
   Genes: PAS_FragB_0061
   KEGG R00341; MetaNetX MNXR103099

66. triose-phosphate isomerase, EC 5.3.1.1
   dihydroxyacetone phosphate ⇌ glyceraldehyde 3-phosphate  (cytoplasm)
   Genes: PAS_chr3_0951
   MetaNetX MNXR104918

67. phosphofructokinase (s7p), EC 2.7.1.11
   ATP + sedoheptulose 7-phosphate → ADP + H+ + sedoheptulose 1,7-bisphosphate  (cytoplasm)
   Genes: PAS_chr2-1_0402 or PAS_chr1-4_0047
   KEGG R01843; MetaNetX MNXR102510

68. sedoheptulose bisphosphatase, EC 3.1.3.37
   sedoheptulose 1,7-bisphosphate → phosphate + sedoheptulose 7-phosphate  (cytoplasm)
   Genes: PAS_chr2-2_0177
   KEGG R01845; MetaNetX MNXR104279

69. ribulose 5-phosphate 3-epimerase, EC 5.1.3.1
   D-ribulose 5-phosphate ⇌ D-xylulose 5-phosphate  (cytoplasm)
   Genes: PAS_chr3_0442
   KEGG R01529; MetaNetX MNXR104083

70. isocitrate lyase, EC 4.1.3.1, 4.1.3.30
   isocitrate → glyoxylate + succinate  (cytoplasm)
   Genes: PAS_chr1-4_0338
   KEGG R00479; MetaNetX MNXR100789

71. alanine glyoxylate aminotransferase, EC 2.6.1.44
   glyoxylate + L-alanine → L-glycine + pyruvate  (cytoplasm)
   Genes: PAS_chr4_0416
   KEGG R00369; MetaNetX MNXR95618

72. malate synthase, EC 2.3.3.9
   acetyl-CoA + glyoxylate + H2O → (S)-malate + CoA + H+  (cytoplasm)
   Genes: PAS_chr4_0191
   KEGG R00472; MetaNetX MNXR101347

73. fumarase, cytoplasmic, EC 4.2.1.2
   fumarate + H2O ⇌ (S)-malate  (cytoplasm)
   Genes: PAS_chr3_0647
   KEGG R01082; MetaNetX MNXR99705

74. cysteine synthase, EC 2.5.1.47, 2.5.1.49
   hydrogen sulfide + O-acetyl-L-serine → acetate + H+ + L-cysteine  (cytoplasm)
   Genes: PAS_chr4_0330
   KEGG R00897; MetaNetX MNXR97007

75. acetyl-CoA synthetase, EC 6.2.1.1
   acetate + ATP + CoA → acetyl-CoA + AMP + diphosphate  (cytoplasm)
   Genes: PAS_chr3_0403 or PAS_chr2-1_0767
   KEGG R00235; MetaNetX MNXR95413

76. acetyl-CoA C-acetyltransferase, EC 2.3.1.9
   2 acetyl-CoA ⇌ acetoacetyl-CoA + CoA  (cytoplasm)
   Genes: PAS_chr1-4_0304
   MetaNetX MNXR95194

77. dihydroxyacetone kinase, EC 2.7.1.28, 2.7.1.29
   ATP + glycerone → ADP + dihydroxyacetone phosphate + H+  (cytoplasm)
   Genes: PAS_chr3_0841
   KEGG R01011; MetaNetX MNXR97361

78. hexokinase (D-fructose:ATP), EC 2.7.1.1
   ATP + D-fructose → ADP + D-fructose 6-phosphate + H+  (cytoplasm)
   Genes: PAS_chr1-4_0561
   KEGG R00760; MetaNetX MNXR106668

79. hexokinase (D-glucose:ATP), EC 2.7.1.1, 2.7.1.2
   ATP + D-glucose → ADP + D-glucose 6-phosphate + H+  (cytoplasm)
   Genes: PAS_chr4_0624 or PAS_chr1-4_0561
   KEGG R00299; MetaNetX MNXR100612

80. hexokinase (D-mannose:ATP), EC 2.7.1.1
   ATP + D-mannose → ADP + D-mannose 6-phosphate + H+  (cytoplasm)
   Genes: PAS_chr1-4_0561
   KEGG R01326; MetaNetX MNXR95795

81. isocitrate dehydrogenase (NADP+), peroxisomal, EC 1.1.1.42
   isocitrate + NADP(+) → 2-oxoglutarate + CO2 + NADPH  (peroxisome)
   Genes: PAS_chr1-1_0233 or PAS_chr2-1_0580
   KEGG R00267; MetaNetX MNXR100781

82. aspartate transaminase, EC 2.6.1.1
   2-oxoglutarate + L-aspartate ⇌ L-glutamate + oxaloacetate  (peroxisome)
   Genes: PAS_chr4_0974
   KEGG R00355; MetaNetX MNXR96079

83. tyrosine transaminase, EC 2.6.1.1
   3-(4-hydroxyphenyl)pyruvate + L-glutamate → 2-oxoglutarate + L-tyrosine  (peroxisome)
   Genes: PAS_chr4_0974
   KEGG R00734; MetaNetX MNXR105000

84. L-erythro-4-hydroxyglutamate:2-oxoglutarate aminotransferase, EC 2.6.1.1
   2-oxoglutarate + erythro-4-hydroxy-L-glutamic acid → 4-hydroxy-2-oxoglutarate + L-glutamate  (peroxisome)
   Genes: PAS_chr4_0974
   MetaNetX MNXR97908

85. citrate synthase, peroxisomal, EC 2.3.3.16
   acetyl-CoA + H2O + oxaloacetate → citrate + CoA + H+  (peroxisome)
   Genes: PAS_chr1-1_0475
   MetaNetX MNXR96920

86. itaconate-CoA ligase (ADP-forming), EC 6.2.1.5
   ATP + CoA + itaconate ⇌ ADP + itaconyl-CoA + phosphate  (mitochondrion)
   Genes: PAS_chr2-2_0407 and PAS_chr3_0831
   KEGG R02404; MetaNetX MNXR100884

87. L-threonine deaminase, EC 4.3.1.19
   L-threonine → 2-oxobutanoate + ammonium  (mitochondrion)
   Genes: PAS_chr1-4_0243
   MetaNetX MNXR104714

88. malate synthase, EC 2.3.3.9
   acetyl-CoA + glyoxylate + H2O → (S)-malate + CoA + H+  (peroxisome)
   Genes: PAS_chr4_0191
   KEGG R00472; MetaNetX MNXR101347

89. O-acetylhomoserine (thiol)-lyase, EC 2.5.1.47, 2.5.1.49
   methanethiol + O-acetyl-L-homoserine → acetate + H+ + L-methionine  (cytoplasm)
   Genes: PAS_chr4_0330
   KEGG R00651; MetaNetX MNXR95634

90. O-acetylhomoserine (thiol)-lyase, EC 2.5.1.47, 2.5.1.49
   hydrogen sulfide + O-acetyl-L-homoserine → acetate + H+ + L-homocysteine  (cytoplasm)
   Genes: PAS_chr4_0330
   KEGG R01287; MetaNetX MNXR95631

91. tetrahydrofolate aminomethyltransferase, EC 1.4.4.2, 1.8.1.4, 2.1.2.10
   5,10-methenyl-THF + H2O → 5-formyltetrahydrofolic acid + H+  (mitochondrion)
   Genes: PAS_FragB_0009 and PAS_chr2-2_0048 and PAS_FragB_0053
   MetaNetX MNXR99614

92. formaldehyde dehydrogenase, EC 1.1.1.-, 1.1.1.1, 1.1.1.284
   formaldehyde + glutathione + NAD → H+ + NADH + S-formylglutathione  (cytoplasm)
   Genes: PAS_chr3_1028
   MetaNetX MNXR99236

93. S-formylglutathione hydralase, EC 3.1.2.12
   H2O + S-formylglutathione ⇌ formate + glutathione + H+  (cytoplasm)
   Genes: PAS_chr3_0867
   KEGG R00527; MetaNetX MNXR104357

94. formate dehydrogenase, EC 1.2.1.2
   formate + NAD → CO2 + NADH  (cytoplasm)
   Genes: PAS_chr3_0932
   KEGG R00519; MetaNetX MNXR99475

Genes: PAS_chr2-2_0145, PAS_chr2-2_0182, PAS_chr3_1126, PAS_chr1-4_0304, PAS_chr3_0403, PAS_chr2-1_0767, PAS_chr4_0416, PAS_chr2-1_0472, PAS_chr3_1028, PAS_chr4_0974, PAS_chr1-1_0200, PAS_chr1-3_0104, PAS_chr3_0659, PAS_chr1-1_0475, PAS_chr4_0330, PAS_chr1-1_0072, PAS_chr1-1_0319, PAS_chr3_0841, PAS_chr3_0826, PAS_chr3_0082, PAS_chr3_0932, PAS_chr3_0868, PAS_chr3_0647, PAS_chr2-1_0309, PAS_chr3_0456, PAS_chr2-1_0437, PAS_FragB_0009, PAS_chr2-2_0048, PAS_FragB_0053, PAS_chr4_0415, PAS_chr4_0587, PAS_chr1-3_0094, PAS_chr2-1_0089, PAS_chr1-4_0561, PAS_chr4_0624, PAS_chr4_0581, PAS_chr2-1_0120, PAS_chr1-1_0233, PAS_chr2-1_0580, PAS_chr1-4_0338, PAS_chr2-2_0407, PAS_chr3_0831, PAS_chr3_0482, PAS_chr1-4_0243, PAS_chr2-1_0238, PAS_chr4_0191, PAS_chr3_0181, PAS_FragB_0061, PAS_chr2-1_0402, PAS_chr1-4_0047, PAS_chr3_0277, PAS_chr2-1_0657, PAS_chr1-4_0292, PAS_chr1-1_0427, PAS_chr1-1_0006, PAS_chr1-1_0436, PAS_chr3_0062, PAS_chr2-2_0174, PAS_chr4_0285, PAS_chr3_0566, PAS_chr2-2_0024, PAS_chr1-4_0593, PAS_chr2-2_0294, PAS_chr1-4_0254, PAS_chr1-1_0050, PAS_chr2-1_0769, PAS_chr4_0213, PAS_chr3_0442, PAS_chr3_0867, PAS_chr2-2_0283, PAS_chr4_0733, PAS_chr1-4_0487, PAS_chr3_1111, PAS_chr2-2_0337, PAS_chr3_0834, PAS_chr1-4_0150, PAS_chr3_0951, PAS_chr2-2_0177